Phytohormone action > abscisic acid > conjugation and degradation
Fragaria vesca, MapMan bin assignment (PLAZA 5.0)

Identifier: 11.1.3
Parent bin: Phytohormone action > abscisic acid
Child terms with annotated genes: Phytohormone action > abscisic acid > conjugation and degradation > abscisic acid hydroxylase (4)

Phytohormone action > abscisic acid > conjugation and degradation > abscisic acid hydroxylase (4):
FvH4_5g25150, FvH4_3g36810, FvH4_2g34420, FvH4_2g06010
